Organism: Malus domestica
Source: MdomesticaCyc enzyme list, placed on PMN pathways by enzyme name (computationally predicted pathway/genome database)

Reaction steps:
1. a 5,10-methylenetetrahydrofolate + 3-methyl-2-oxobutanoate + H2O => 2-dehydropantoate + a tetrahydrofolate (EC 2.1.2.11)
   enzyme: 3-methyl-2-oxobutanoate hydroxymethyltransferase, encoded by MD07G1131200
2. 2-dehydropantoate + NADPH + H+ => (R)-pantoate + NADP+ (EC 1.1.1.169)
   no enzyme is linked to this step in the database
3. β-alanine + (R)-pantoate + ATP => H+ + (R)-pantothenate + diphosphate + AMP (EC 6.3.2.1)
   enzyme: pantothenate synthetase, encoded by MD05G1177900, MD05G1178000, MD10G1166100
4. (R)-pantothenate + ATP => H+ + (R)-4'-phosphopantothenate + ADP (EC 2.7.1.33)
   enzyme: pantothenate kinase, encoded by MD05G1205700, MD06G1173300, MD07G1093400, MD12G1113100, MD13G1093600, MD14G1179800, MD16G1094800

Genes (11): MD07G1131200, MD05G1177900, MD05G1178000, MD10G1166100, MD05G1205700, MD06G1173300, MD07G1093400, MD12G1113100, MD13G1093600, MD14G1179800, MD16G1094800

This is the pathway phosphopantothenate biosynthesis I

Identifier: PANTO-PWY
Synonyms: vitamin B5 biosynthesis
Pathway class: Phosphopantothenate Biosynthesis
Linked pathways: β-alanine -> β Alanine Biosynthesis; (R)-4'-phosphopantothenate -> coenzyme A biosynthesis I (prokaryotic); L-valine -> L-valine biosynthesis; (R)-4'-phosphopantothenate -> coenzyme A biosynthesis I (prokaryotic); 3-methyl-2-oxobutanoate -> L-valine biosynthesis
Evidence in the reference record: experimental

Summary (from the reference record of this pathway):
Pantothenate (vitamin B5) is the universal precursor for the synthesis of the 4'-phosphopantetheine moiety of coenzyme A and acyl carrier protein. Only plants and microorganisms can synthesize pantothenate de novo. In contrast to the bacterial biosynthesis of pantothenate (phosphopantothenate biosynthesis I), plant pathways for pantothenate formation are incomplete. Feeding studies in Pisum sativum leaf discs support the existence of a similar biosynthesis pathway of pantothenate via pantoate: when fed with [14C]valine, the radiolabel was incorporated into α-oxoisovalerate, oxopantoate and pantoate. A number of enzymes involved in pantothenate biosynthesis have recently been studied in Arabidopsis through complementation experiments using E.coli pantothenate biosynthetic mutants [PMID 14675432]. The origin of plant β-alanine is uncertain but appears to be different from that of bacteria which synthesize it from L-aspartate. Instead plants seem to produce β-alanine from a variety of other sources, like polyamines, uracil and propionate (see β-alanine biosynthesis II).
